Organism: Zoogloea oleivorans. Proteins placed by automatic annotation (unreviewed entries).

Sub-pathway: xanthine from guanine
Step 1 of 1: guanine deaminase (EC 3.5.4.3). Genes: guaD (ETQ85_05510, A0A6C2D378)
  guanine + H2O + H(+) = xanthine + NH4(+) [RHEA:14665]

Pathway: guanine degradation (purine metabolism) in Zoogloea oleivorans.
